Succinyl-CoA degradation in Myripristis murdjan

Class: Ketone metabolism. Proteins placed by automatic annotation (unreviewed entries).

Sub-pathway: acetoacetyl-CoA from succinyl-CoA
Step 1 of 1: 3-oxoacid CoA-transferase (EC 2.8.3.5). Genes: oxct1a (A0A667YK26)
  a 3-oxo acid + succinyl-CoA = a 3-oxoacyl-CoA + succinate [RHEA:24564]
Step 1 of 1: 3-oxoacid CoA-transferase (EC 2.8.3.5). Genes: oxct1a (A0A667YFD3)
  a 3-oxo acid + succinyl-CoA = a 3-oxoacyl-CoA + succinate [RHEA:24564]
  acetoacetate + succinyl-CoA = acetoacetyl-CoA + succinate [RHEA:25480]
